Organism: Marchantia polymorpha
Source: MapMan bin assignment (MapMan store resource 538)

Genes assigned to this bin (1):
- mapoly0087s0077

MapMan bin: Protein biosynthesis > organelle machinery > plastidial ribosome biogenesis > large ribosomal subunit proteome > component bL28c
Identifier: 17.6.2.2.24
Parent bin: Protein biosynthesis > organelle machinery > plastidial ribosome biogenesis > large ribosomal subunit proteome
